# DNA replication - Enterococcus cecorum
KEGG pathway ecec03030
Organism: Enterococcus cecorum (Prokaryotes > Bacteria > Bacilli > Enterococcus)
Derived from the reference map by orthology, which does not show that the pathway is active here.
Class: Genetic Information Processing > Replication and repair

A complex network of interacting proteins and enzymes is required for DNA replication. Generally, DNA replication follows a multistep enzymatic pathway. At the DNA replication fork, a DNA helicase (DnaB or MCM complex) precedes the DNA synthetic machinery and unwinds the duplex parental DNA in cooperation with the SSB or RPA. On the leading strand, replication occurs continuously in a 5 to 3 direction, whereas on the lagging strand, DNA replication occurs discontinuously by synthesis and joining of short Okazaki fragments. In prokaryotes, the leading strand replication apparatus consists of a DNA polymerase (pol III core), a sliding clamp (beta), and a clamp loader (gamma delta complex). The DNA primase (DnaG) is needed to form RNA primers. Normally, during replication of the lagging-strand DNA template, an RNA primer is removed either by an RNase H or by the 5 to 3 exonuclease activity of DNA pol I, and the DNA ligase joins the Okazaki fragments. In eukaryotes, three DNA polymerases (alpha, delta, and epsilon) have been identified. DNA primase forms a permanent complex with DNA polymerase alpha. PCNA and RFC function as a clamp and a clamp loader. FEN 1 and RNase H1 remove the RNA from the Okazaki fragments and DNA ligase I joins the DNA.

Genes
polC_2 (NCTC12421_01847): DNA polymerase III polC-type [K02342; EC 2.7.7.7]
dnaE (NCTC12421_01603): DNA polymerase III subunit alpha [K02337; EC 2.7.7.7]
polC_1 (NCTC12421_01451): DNA polymerase III, alpha subunit, Gram-positive type [K03763; EC 2.7.7.7]
dnaX_2 (NCTC12421_01814): DNA polymerase III, subunit gamma and tau [K02343; EC 2.7.7.7]
dnaX_1 (NCTC12421_01809): DNA polymerase III, delta' subunit [K02341; EC 2.7.7.7]
NCTC12421_01319: DNA polymerase III subunit delta [K02340; EC 2.7.7.7]
dnaN (NCTC12421_00002): DNA polymerase III, beta subunit [K02338; EC 2.7.7.7]
dnaC (NCTC12421_00023): replicative DNA helicase [K02314; EC 5.6.2.3]
dnaG (NCTC12421_01567): DNA primase [K02316; EC 2.7.7.101]
ssb (NCTC12421_00015): single-stranded DNA-binding protein [K03111]
ssb-2 (NCTC12421_01843): single-strand binding protein [K03111]
rnhA_2 (NCTC12421_01294): RNase HI [K03469; EC 3.1.26.4]
rnhB (NCTC12421_01375): ribonuclease HII [K03470; EC 3.1.26.4]
polA (NCTC12421_01175): DNA polymerase I [K02335; EC 2.7.7.7]
ligA_1 (NCTC12421_01009): DNA ligase, NAD-dependent [K01972; EC 6.5.1.2]
